One subsystem of EMBL GEMs Rhodanobacter spathiphylli B39, a genome-scale metabolic model of Rhodanobacter spathiphylli B39: 4 reactions and 3 genes.
The model file names no subsystems; reactions are grouped by the subsystem or pathway that their identifiers have in BiGG, VMH, KEGG or MetaCyc, so a group may be only a fragment of its pathway.

reaction | equation | compartment | EC | gene rule | PMID
Nicotinate-mononucleotide adenylyltransferase | ATP + Deamino-NAD+ + L-Glutamine + H2O → AMP + L-Glutamate + H+ + Nicotinamide adenine dinucleotide + Diphosphate | cytosol | 6.3.5.1 | WP_007808375.1 | -
Nicotinamide ribonucleotide phosphohydrolase | H2O + NMN → Phosphate + N Ribosylnicotinamide C11H15N2O5 | cytosol | 3.1.3.5 | WP_007804892.1 or WP_007808372.1 | -
Nicotinate D-ribonucleotide synthase (ATP) | ATP + Nicotinate D-ribonucleoside → ADP + H+ + Nicotinate D-ribonucleotide | cytosol | 2.7.1.173 | WP_007804892.1 or WP_007808372.1 | -
5'-nucleotidase | H2O + Nicotinate D-ribonucleotide → Phosphate + Nicotinate D-ribonucleoside | cytosol | 3.1.3.5 | - | -

Subsystem: NAD Metabolism